3-deoxy-D-manno-octulosonate biosynthesis in Limimaricola cinnabarinus LL-001

Class: Carbohydrate biosynthesis. Proteins placed by automatic annotation (unreviewed entries).

Sub-pathway: 3-deoxy-D-manno-octulosonate from D-ribulose 5-phosphate
Step 2 of 3: 3-deoxy-8-phosphooctulonate synthase (EC 2.5.1.55). Genes: kdsA (MBELCI_1681, U3AD81)
  D-arabinose 5-phosphate + phosphoenolpyruvate + H2O = 3-deoxy-alpha-D-manno-2-octulosonate-8-phosphate + phosphate [RHEA:14053]
